Tricarboxylic acid cycle in Aotus nancymaae

Class: Carbohydrate metabolism. Proteins placed by automatic annotation (unreviewed entries).

Sub-pathway: isocitrate from oxaloacetate
Step 1 of 2: citrate synthase (unknown stereospecificity) (EC 2.3.3.16); citrate (Si)-synthase (EC 2.3.3.1). Genes: ENSANAG00000036325.1 (A0A2K5EWW5)
  oxaloacetate + acetyl-CoA + H2O = citrate + CoA + H(+) [RHEA:16845]
Step 2 of 2: aconitate hydratase (EC 4.2.1.3). Genes: ENSANAG00000029281.1 (A0A2K5DQJ2)
  citrate = D-threo-isocitrate [RHEA:10336]

Sub-pathway: succinyl-CoA from 2-oxoglutarate (dehydrogenase route)
Step 1 of 1: dihydrolipoyllysine-residue succinyltransferase (EC 2.3.1.61). Genes: ENSANAG00000035966.1 (A0A2K5EUQ6)
  N(6)-[(R)-dihydrolipoyl]-L-lysyl-[protein] + succinyl-CoA = N(6)-[(R)-S(8)-succinyldihydrolipoyl]-L-lysyl-[protein] + CoA [RHEA:15213]

Sub-pathway: succinate from succinyl-CoA (ligase route)
Step 1 of 1: succinate--CoA ligase (GDP-forming) (EC 6.2.1.4). Genes: SUCLG2 (A0A2K5EFB3), ENSANAG00000033664.1 (A0A2K5EFB6)
  GTP + succinate + CoA = succinyl-CoA + GDP + phosphate [RHEA:22120]

Sub-pathway: fumarate from succinate (eukaryal route)
Step 1 of 1: succinate dehydrogenase (EC 1.3.5.1). Genes: ENSANAG00000025718.1 (A0A2K5D4J1)
  a quinone + succinate = fumarate + a quinol [RHEA:40523]
Step 1 of 1: succinate dehydrogenase (EC 1.3.5.1). Genes: ENSANAG00000025718.1 (A0A2K5D4H3)
  a quinone + succinate = fumarate + a quinol [RHEA:40523]
  (R)-malate + a quinone = enol-oxaloacetate + a quinol [RHEA:79827]
  (S)-malate + a quinone = enol-oxaloacetate + a quinol [RHEA:79831]
  a ubiquinone + succinate = a ubiquinol + fumarate [RHEA:13713]
Step 1 of 1: succinate dehydrogenase (EC 1.3.5.1). Genes: ENSANAG00000037432.1 (A0A2K5F421)
  a quinone + succinate = fumarate + a quinol [RHEA:40523]
  (S)-malate + a quinone = enol-oxaloacetate + a quinol [RHEA:79831]
  (R)-malate + a quinone = enol-oxaloacetate + a quinol [RHEA:79827]
Step 1 of 1: succinate dehydrogenase (EC 1.3.5.1). Genes: ENSANAG00000025718.1 (A0A2K5D4I2)
  (R)-malate + a quinone = enol-oxaloacetate + a quinol [RHEA:79827]
  (S)-malate + a quinone = enol-oxaloacetate + a quinol [RHEA:79831]
  a ubiquinone + succinate = a ubiquinol + fumarate [RHEA:13713]

Sub-pathway: (S)-malate from fumarate
Step 1 of 1: fumarate hydratase (EC 4.2.1.2). Genes: FH (A0A2K5EME5)
  (S)-malate = fumarate + H2O [RHEA:12460]

Not placed at a step:
Other members. Genes: ENSANAG00000025311.1 (A0A2K5D1K1), ENSANAG00000028647.1 (A0A2K5DLH9)
